A KEGG organism pathway
Organism: Mycolicibacterium gadium (Prokaryotes > Bacteria > Actinomycetota > Mycolicibacterium)
Genes are placed on KEGG's reference pathway by orthology. The organism may not use every step.

## Genes
  MGAD_05280: DNA polymerase I [K02335; EC 2.7.7.7]
  MGAD_05410: uracil-DNA glycosylase [K21929; EC 3.2.2.27]
  MGAD_05990: putative 3-methyladenine DNA glycosylase [K03652; EC 3.2.2.21]
  fpg (MGAD_17940): formamidopyrimidine-DNA glycosylase [K10563; EC 3.2.2.23, 4.2.99.18]
  ung (MGAD_18110): uracil-DNA glycosylase [K03648; EC 3.2.2.27]
  ligA (MGAD_18540): DNA ligase A [K01972; EC 6.5.1.2]
  MGAD_25670: endonuclease VIII [K05522; EC 3.2.2.-, 4.2.99.18]
  MGAD_28470: deoxyribonuclease IV [K01151; EC 3.1.21.2]
  MGAD_33050: putative formamidopyrimidine-DNA glycosylase [K10563; EC 3.2.2.23, 4.2.99.18]
  mutY (MGAD_37990): adenine DNA glycosylase [K03575; EC 3.2.2.31]
  nth (MGAD_38700): endonuclease III [K10773; EC 3.2.2.-, 4.2.99.18]
  xth (MGAD_48300): exodeoxyribonuclease III [K01142; EC 3.1.11.2]
  MGAD_52100: hypothetical protein [K01142; EC 3.1.11.2]
  tag (MGAD_53800): DNA-3-methyladenine glycosylase I [K01246; EC 3.2.2.20]
  MGAD_54450: uracil-DNA glycosylase [K21929; EC 3.2.2.27]
  MGAD_55520: DNA-3-methyladenine glycosylase [K13529; EC 3.2.2.21]
  MGAD_58250: formamidopyrimidine-DNA glycosylase [K05522; EC 3.2.2.-, 4.2.99.18]

This pathway is Base excision repair - Mycolicibacterium gadium.
KEGG pathway mgad03410
Class: Genetic Information Processing > Replication and repair

Base excision repair (BER) is the predominant DNA damage repair pathway for the processing of small base lesions, derived from oxidation and alkylation damages. BER is normally defined as DNA repair initiated by lesion-specific DNA glycosylases and completed by either of the two sub-pathways: short-patch BER where only one nucleotide is replaced and long-patch BER where 2-13 nucleotides are replaced. Each sub-pathway of BER relies on the formation of protein complexes that assemble at the site of the DNA lesion and facilitate repair in a coordinated fashion. This process of complex formation appears to provide an increase in specificity and efficiency to the BER pathway, thereby facilitating the maintenance of genome integrity by preventing the accumulation of highly toxic repair intermediates.
